L-tryptophan degradation via kynurenine pathway in Cyphellophora attinorum

Class: Amino-acid degradation. Proteins placed by automatic annotation (unreviewed entries).

Sub-pathway: L-kynurenine from L-tryptophan
Step 2 of 2: arylformamidase (EC 3.5.1.9). Genes: AB675_8950 (A0A0N0NIT5)
  N-formyl-L-kynurenine + H2O = L-kynurenine + formate + H(+) [RHEA:13009]
